Organism: Trichophyton interdigitale MR816. Proteins placed by automatic annotation (unreviewed entries).

Member: triose-phosphate isomerase (EC 5.3.1.1). Genes: H109_02568 (A0A059JDR5), H109_00103 (A0A059JKC9)
  D-glyceraldehyde 3-phosphate = dihydroxyacetone phosphate [RHEA:18585]
Member: phosphoenolpyruvate carboxykinase (ATP) (EC 4.1.1.49). Genes: H109_05188 (A0A059J5E3), H109_05189 (A0A059J5W1)
  oxaloacetate + ATP = phosphoenolpyruvate + ADP + CO2 [RHEA:18617]
Member: pyruvate carboxylase (EC 6.4.1.1). Genes: H109_04399 (A0A059J7G2)
  hydrogencarbonate + pyruvate + ATP = oxaloacetate + ADP + phosphate + H(+) [RHEA:20844]

Pathway: gluconeogenesis (carbohydrate biosynthesis) in Trichophyton interdigitale MR816.
